Glycolysis in Haemonchus placei

Class: Carbohydrate degradation. Proteins placed by automatic annotation (unreviewed entries).

Sub-pathway: D-glyceraldehyde 3-phosphate and glycerone phosphate from D-glucose
Step 1 of 4: hexokinase (EC 2.7.1.1); glucokinase (EC 2.7.1.2). Genes: HPLM_LOCUS18345 (A0A0N4X1Y7), HPLM_LOCUS8239 (A0A158QMD8), HPLM_LOCUS12518 (A0A158QPE6), HPLM_LOCUS16380 (A0A3P7WG56)
  D-glucose + ATP = D-glucose 6-phosphate + ADP + H(+) [RHEA:17825]
  a D-hexose + ATP = a D-hexose 6-phosphate + ADP + H(+) [RHEA:22740]
  D-fructose + ATP = D-fructose 6-phosphate + ADP + H(+) [RHEA:16125]
Step 1 of 4: hexokinase (EC 2.7.1.1); glucokinase (EC 2.7.1.2); mannokinase (EC 2.7.1.7). Genes: HPLM_LOCUS10923 (A0A0N4WIX2)
  D-glucose + ATP = D-glucose 6-phosphate + ADP + H(+) [RHEA:17825]
  a D-hexose + ATP = a D-hexose 6-phosphate + ADP + H(+) [RHEA:22740]
  D-fructose + ATP = D-fructose 6-phosphate + ADP + H(+) [RHEA:16125]
  D-mannose + ATP = D-mannose 6-phosphate + ADP + H(+) [RHEA:11028]
Step 2 of 4: glucose-6-phosphate isomerase (EC 5.3.1.9). Genes: pgi (HPLM_LOCUS12569, A0A0N4WMW2)
  alpha-D-glucose 6-phosphate = beta-D-fructose 6-phosphate [RHEA:11816]
Step 3 of 4: 6-phosphofructokinase (EC 2.7.1.11). Genes: HPLM_LOCUS2416 (A0A0N4VYP7), HPLM_LOCUS3111 (A0A0N4W0M2), HPLM_LOCUS21466 (A0A3P7YR63)
  beta-D-fructose 6-phosphate + ATP = beta-D-fructose 1,6-bisphosphate + ADP + H(+) [RHEA:16109]
Step 4 of 4: fructose-bisphosphate aldolase (EC 4.1.2.13). Genes: HPLM_LOCUS10157 (A0A0N4WH29), HPLM_LOCUS18610 (A0A0N4X2N0), HPLM_LOCUS21919 (A0A0N4XC35), HPLM_LOCUS2881 (A0A3P7T9J6)
  beta-D-fructose 1,6-bisphosphate = D-glyceraldehyde 3-phosphate + dihydroxyacetone phosphate [RHEA:14729]

Sub-pathway: D-glyceraldehyde 3-phosphate from glycerone phosphate
Step 1 of 1: triose-phosphate isomerase (EC 5.3.1.1). Genes: HPLM_LOCUS1907 (A0A0N4VX89), HPLM_LOCUS2059 (A0A0N4VXP2)
  D-glyceraldehyde 3-phosphate = dihydroxyacetone phosphate [RHEA:18585]

Sub-pathway: pyruvate from D-glyceraldehyde 3-phosphate
Step 1 of 5: glyceraldehyde-3-phosphate dehydrogenase (phosphorylating) (EC 1.2.1.12); glyceraldehyde-3-phosphate dehydrogenase (NAD(P)(+)) (phosphorylating) (EC 1.2.1.59). Genes: HPLM_LOCUS20372 (A0A3P7Y6I4)
  D-glyceraldehyde 3-phosphate + phosphate + NAD(+) = (2R)-3-phospho-glyceroyl phosphate + NADH + H(+) [RHEA:10300]
Step 2 of 5: phosphoglycerate kinase (EC 2.7.2.3). Genes: HPLM_LOCUS12659 (A0A0N4WN39), HPLM_LOCUS16665 (A0A0N4WXW0)
  (2R)-3-phosphoglycerate + ATP = (2R)-3-phospho-glyceroyl phosphate + ADP [RHEA:14801]
Step 3 of 5: phosphoglycerate mutase (2,3-diphosphoglycerate-dependent) (EC 5.4.2.11); phosphoglycerate mutase (2,3-diphosphoglycerate-independent) (EC 5.4.2.12). Genes: HPLM_LOCUS8544 (A0A0N4WDA8)
  (2R)-2-phosphoglycerate = (2R)-3-phosphoglycerate [RHEA:15901]
Step 5 of 5: pyruvate kinase (EC 2.7.1.40). Genes: HPLM_LOCUS9428 (A0A158QMY1), HPLM_LOCUS9426 (A0A3P7UQK8), HPLM_LOCUS9595 (A0A3P7V2G5), HPLM_LOCUS19826 (A0A3P7YQU4)
  pyruvate + ATP = phosphoenolpyruvate + ADP + H(+) [RHEA:18157]

Not placed at a step:
Other members. Genes: HPLM_LOCUS5698 (A0A0N4W6L1), HPLM_LOCUS9596 (A0A0N4WFS7), HPLM_LOCUS18609 (A0A0N4X2M9), HPLM_LOCUS19347 (A0A0N4X4R6), HPLM_LOCUS19762 (A0A0N4X5X8), HPLM_LOCUS18611 (A0A158QRY1), HPLM_LOCUS1348 (A0A3P7VUK0)
